Hydrogen sulfide biosynthesis in Alteromonas hispanica

Class: Sulfur metabolism. Proteins placed by automatic annotation (unreviewed entries).

Sub-pathway: sulfite from sulfate
Step 1 of 3: sulfate adenylyltransferase (EC 2.7.7.4). Genes: cysD (GTW09_04735, A0A6L9MS76), cysN (GTW09_04720, A0A6L9MSM7)
  sulfate + ATP + H(+) = adenosine 5'-phosphosulfate + diphosphate [RHEA:18133]
Step 2 of 3: adenylyl-sulfate kinase (EC 2.7.1.25). Genes: cysC (GTW09_04730, A0A6L9MRS1)
  adenosine 5'-phosphosulfate + ATP = 3'-phosphoadenylyl sulfate + ADP + H(+) [RHEA:24152]
Step 3 of 3: phosphoadenylyl-sulfate reductase (thioredoxin) (EC 1.8.4.8). Genes: cysH (GTW09_14315, A0A6L9MWS0)
  [thioredoxin]-disulfide + sulfite + adenosine 3',5'-bisphosphate + 2 H(+) = [thioredoxin]-dithiol + 3'-phosphoadenylyl sulfate [RHEA:11724]

Sub-pathway: hydrogen sulfide from sulfite (NADPH route)
Step 1 of 1: assimilatory sulfite reductase (NADPH) (EC 1.8.1.2). Genes: GTW09_14325 (A0A6L9MY02), cysI (GTW09_14320, A0A6L9MYH3)
  hydrogen sulfide + 3 NADP(+) + 3 H2O = sulfite + 3 NADPH + 4 H(+) [RHEA:13801]
